DTTP biosynthesis in Mycena indigotica

Class: Pyrimidine metabolism. Proteins placed by automatic annotation (unreviewed entries).

Member: thymidylate synthase (EC 2.1.1.45). Genes: MIND_00266000 (A0A8H6T675)
  dUMP + (6R)-5,10-methylene-5,6,7,8-tetrahydrofolate = 7,8-dihydrofolate + dTMP [RHEA:12104]
